# External stimuli response > pathogen > effector-triggered immunity (ETI) network > EDS1-PAD4/SAG101 signalling heterodimers > component SAG101

Organism: Durio zibethinus
Source: MapMan bin assignment (PLAZA 5.0)

Genes assigned to this bin (1):
- Duzib264G0890

Identifier: 26.9.2.4.3
Parent bin: External stimuli response > pathogen > effector-triggered immunity (ETI) network > EDS1-PAD4/SAG101 signalling heterodimers
